Pathway: Tryptophan metabolism - Starkeya sp. ORNL1
KEGG pathway star00380
Organism: Starkeya sp. ORNL1 (Prokaryotes > Bacteria > Alphaproteobacteria > Starkeya)
Derived from the reference map by orthology, which does not show that the pathway is active here.
Class: Metabolism > Amino acid metabolism

## Reactions
- L-Formylkynurenine => L-Kynurenine. L-Formylkynurenine + H2O <=> Formate + L-Kynurenine (R01959, EC 3.5.1.9). Catalysed by arylformamidase: G3545_20415, G3545_00775.
- 3-Hydroxyanthranilate => 2-Amino-3-carboxymuconate semialdehyde. 3-Hydroxyanthranilate + Oxygen <=> 2-Amino-3-carboxymuconate semialdehyde (R02665, EC 1.13.11.6). Catalysed by 3-hydroxyanthranilate 3,4-dioxygenase: G3545_20365.
- 2-Amino-3-carboxymuconate semialdehyde => 2-Aminomuconate semialdehyde. 2-Amino-3-carboxymuconate semialdehyde <=> 2-Aminomuconate semialdehyde + CO2 (R04323, EC 4.1.1.45). Catalysed by aminocarboxymuconate-semialdehyde decarboxylase: G3545_13380, G3545_24895, G3545_26765, G3545_04930.
- 5-Hydroxy-L-tryptophan => Serotonin. 5-Hydroxy-L-tryptophan <=> Serotonin + CO2 (R02701, EC 4.1.1.28). Catalysed by aromatic-L-amino-acid/L-tryptophan decarboxylase: G3545_08810.
- L-Tryptophan => Tryptamine. L-Tryptophan <=> Tryptamine + CO2 (R00685, EC 4.1.1.105, 4.1.1.28). Catalysed by aromatic-L-amino-acid/L-tryptophan decarboxylase: G3545_08810.
- 3-Hydroxyanthranilate => Cinnavalininate. 2 3-Hydroxyanthranilate + 4 Oxygen <=> Cinnavalininate + 2 Superoxide + 2 Hydrogen peroxide + 2 H+ (R02670, EC 1.11.1.21, 1.11.1.6). Catalysed by catalase: G3545_15655, G3545_02275; catalase-peroxidase: katG (G3545_22945).
- Indolepyruvate => Indole-3-acetaldehyde. Indolepyruvate <=> Indole-3-acetaldehyde + CO2 (R01974, EC 4.1.1.74). Catalysed by indolepyruvate decarboxylase: G3545_10560.
- Indole-3-acetaldehyde => Indole-3-acetate. Indole-3-acetaldehyde + NAD+ + H2O <=> Indole-3-acetate + NADH + H+ (R02678, EC 1.2.1.3). Catalysed by aldehyde dehydrogenase (NAD+): G3545_26515, G3545_03220, G3545_11590.
- (Indol-3-yl)acetamide => Indole-3-acetate. (Indol-3-yl)acetamide + H2O <=> Indole-3-acetate + Ammonia (R03096, EC 3.5.1.4). Catalysed by amidase: G3545_20270, G3545_20300, G3545_10420, G3545_13015.
- 3-Indoleacetonitrile => Indole-3-acetate. 3-Indoleacetonitrile + 2 H2O <=> Indole-3-acetate + Ammonia (R03093, EC 3.5.5.1). Catalysed by nitrilase: G3545_19160.
- Formylanthranilate => Anthranilate. Formylanthranilate + H2O <=> Formate + Anthranilate (R00988, EC 3.5.1.9). Catalysed by arylformamidase: G3545_20415, G3545_00775.
- 3-Hydroxykynurenamine => 4,8-Dihydroxyquinoline. 3-Hydroxykynurenamine + Oxygen <=> 4,8-Dihydroxyquinoline + Ammonia + Hydrogen peroxide (R04907, EC 1.4.3.4). Catalysed by monoamine oxidase: G3545_24140.
- 2-Oxoadipate => Glutaryl-CoA. 2-Oxoadipate + CoA + NAD+ <=> Glutaryl-CoA + CO2 + NADH + H+ (R01933, EC 1.2.1.-). Catalysed by dihydrolipoyl dehydrogenase: G3545_22650, lpdA (G3545_03555); 2-oxoglutarate dehydrogenase E2 component (dihydrolipoamide succinyltransferase): odhB (G3545_22660).
- Glutaryl-CoA => Crotonoyl-CoA. Glutaryl-CoA + Electron-transferring flavoprotein <=> Crotonoyl-CoA + Reduced electron-transferring flavoprotein + CO2 (R02488, EC 1.3.8.6). Catalysed by glutaryl-CoA dehydrogenase: G3545_09525.
- Crotonoyl-CoA => (S)-3-Hydroxybutanoyl-CoA. (S)-3-Hydroxybutanoyl-CoA <=> Crotonoyl-CoA + H2O (R03026, EC 4.2.1.17). Catalysed by enoyl-CoA hydratase: G3545_12545.
- Acetoacetyl-CoA => Acetyl-CoA. 2 Acetyl-CoA <=> CoA + Acetoacetyl-CoA (R00238, EC 2.3.1.9). Catalysed by acetyl-CoA C-acetyltransferase: G3545_25530, G3545_12955.
- 5-Hydroxy-N-formylkynurenine => 5-Hydroxykynurenine. 5-Hydroxy-N-formylkynurenine + H2O <=> 5-Hydroxykynurenine + Formate (R04911, EC 3.5.1.9). Catalysed by arylformamidase: G3545_20415, G3545_00775.
- 5-Hydroxykynurenine => 5-Hydroxykynurenamine. 5-Hydroxykynurenamine + CO2 <=> 5-Hydroxykynurenine (R04909, EC 4.1.1.28). Catalysed by aromatic-L-amino-acid/L-tryptophan decarboxylase: G3545_08810.
- 5-Hydroxykynurenamine => 4,6-Dihydroxyquinoline. 5-Hydroxykynurenamine + H2O + Oxygen <=> 4,6-Dihydroxyquinoline + Ammonia + Hydrogen peroxide + H2O (R04908, EC 1.4.3.4). Catalysed by monoamine oxidase: G3545_24140.
- Serotonin => 5-Hydroxyindoleacetaldehyde. Serotonin + H2O + Oxygen <=> 5-Hydroxyindoleacetaldehyde + Ammonia + Hydrogen peroxide (R02908, EC 1.4.3.4). Catalysed by monoamine oxidase: G3545_24140.
- 5-Hydroxyindoleacetaldehyde => 5-Hydroxyindoleacetate. 5-Hydroxyindoleacetaldehyde + NAD+ + H2O <=> 5-Hydroxyindoleacetate + H+ + NADH (R04903, EC 1.2.1.3). Catalysed by aldehyde dehydrogenase (NAD+): G3545_26515, G3545_03220, G3545_11590.
- Tryptamine => Indole-3-acetaldehyde. Tryptamine + H2O + Oxygen <=> Indole-3-acetaldehyde + Ammonia + Hydrogen peroxide (R02173, EC 1.4.3.4). Catalysed by monoamine oxidase: G3545_24140.
